Guanine degradation in Caulobacter zeae

Class: Purine metabolism. Proteins placed by automatic annotation (unreviewed entries).

Sub-pathway: xanthine from guanine
Step 1 of 1: guanine deaminase (EC 3.5.4.3). Genes: guaD (SGCZBJ_15975, A0A2N5DBG0)
  guanine + H2O + H(+) = xanthine + NH4(+) [RHEA:14665]
